Malonyl-CoA biosynthesis in Emcibacter nanhaiensis

Class: Lipid metabolism. Proteins placed by automatic annotation (unreviewed entries).

Sub-pathway: malonyl-CoA from acetyl-CoA
Step 1 of 1: biotin carboxylase (EC 6.3.4.14). Genes: accC (FIV46_03175, A0A501PSM2)
  N(6)-biotinyl-L-lysyl-[protein] + hydrogencarbonate + ATP = N(6)-carboxybiotinyl-L-lysyl-[protein] + ADP + phosphate + H(+) [RHEA:13501]
Step 1 of 1: acetyl-CoA carboxytransferase (EC 2.1.3.15). Genes: accA (FIV46_04125, A0A501PLV0), accD (FIV46_06445, A0A501PNH8)
  N(6)-carboxybiotinyl-L-lysyl-[protein] + acetyl-CoA = N(6)-biotinyl-L-lysyl-[protein] + malonyl-CoA [RHEA:54728]
